Organism: Physcomitrella patens

Inferred computationally, by protein orthology, from the curated rice pathway; names of forms and residue numbers follow that pathway's proteins.

Steps in order:

1. S-methyl-L-methionine+L-homocysteine->L-methionine
LHCYS + SMM -> L-Met
Location: cytosol
Catalyst: Homologues of homocysteine S-methyltransferase protein (LOC_OS12G41390.1), S-adenosylmethionine-homocysteine S-methyltransferase activity (EC 2.1.1.10)
Where:
  LHCYS = L-homocysteine
  SMM = S-methyl-L-methionine zwitterion
  L-Met = L-methionine zwitterion
  Homologues of homocysteine S-methyltransferase protein (LOC_OS12G41390.1) = any of LOC112275479, LOC112276750, LOC112285349
Follows, from another pathway: cystathionine beta-lyase
Leads to: step 2

2. Methionine S-methyltransferase
L-Met + AdoMet -> AdoHcy + SMM
Location: cytosol
Catalyst: Homologues of methionine S-methyltransferase (LOC_OS05G01470.1), methionine S-methyltransferase activity (EC 2.1.1.12)
Where:
  AdoMet = S-adenosyl-L-methionine zwitterion
  AdoHcy = S-adenosyl-L-homocysteine zwitterion
  Homologues of methionine S-methyltransferase (LOC_OS05G01470.1) = any of Pp3c11_2820, LOC112275594, LOC112288761
Leads to: step 1

Participating genes (6): LOC112275479, LOC112275594, LOC112276750, LOC112285349, LOC112288761, Pp3c11_2820

Name of the pathway: S-methylmethionine cycle
Plant Reactome R-PPA-1119349; GO: S-methylmethionine cycle (GO:0033528)

Part of: Amino acid metabolism